Pyruvate fermentation in Propioniciclava coleopterorum

Class: Fermentation. Proteins placed by automatic annotation (unreviewed entries).

Sub-pathway: formate from pyruvate
Step 1 of 1: formate C-acetyltransferase (EC 2.3.1.54). Genes: pflB (G7070_06905, A0A6G7YB43)
  formate + acetyl-CoA = pyruvate + CoA [RHEA:11844]
